MapMan bin: Chromatin organisation > chromatin structure > structure modulation > regulatory factor (DEK)
Species: Coffea canephora
Database: MapMan bin assignment (PLAZA 5.0)
Identifier: 12.1.4.1
Parent bin: Chromatin organisation > chromatin structure > structure modulation

Genes assigned to this bin (2):
- Cc05_g14890
- Cc04_g09600
